L-methionine biosynthesis via de novo pathway in Enterococcus saigonensis

Class: Amino-acid biosynthesis. Proteins placed by automatic annotation (unreviewed entries).

Sub-pathway: L-homoserine from L-aspartate
Step 1 of 3: aspartate kinase (EC 2.7.2.4). Genes: EsVE80_06010 (A0A679I680)
  L-aspartate + ATP = 4-phospho-L-aspartate + ADP [RHEA:23776]
Step 2 of 3: aspartate-semialdehyde dehydrogenase (EC 1.2.1.11). Genes: asd (EsVE80_05440, A0A679IK73)
  L-aspartate 4-semialdehyde + phosphate + NADP(+) = 4-phospho-L-aspartate + NADPH + H(+) [RHEA:24284]
Step 3 of 3: homoserine dehydrogenase (EC 1.1.1.3). Genes: hom (EsVE80_09070, A0A679INJ9)
  L-homoserine + NADP(+) = L-aspartate 4-semialdehyde + NADPH + H(+) [RHEA:15761]
